Pathway: Taurine and hypotaurine metabolism - Paraburkholderia bonniea
KEGG pathway pbon00430
Organism: Paraburkholderia bonniea (Prokaryotes > Bacteria > Betaproteobacteria > Paraburkholderia)
Projected from a reference pathway through KEGG orthologs, so not all of it need apply to this organism.
Class: Metabolism > Metabolism of other amino acids

## Reactions
  Acetyl-CoA <=> Acetyl phosphate. Acetyl-CoA + Orthophosphate <=> CoA + Acetyl phosphate (R00230, EC 2.3.1.8). Catalysed by phosphate acetyltransferase: pta (QS306_01820).
  Sulfoacetaldehyde => Acetyl phosphate + Sulfite. Sulfoacetaldehyde + Orthophosphate <=> Acetyl phosphate + Sulfite (R05651, EC 2.3.3.15). Catalysed by sulfoacetaldehyde acetyltransferase: xsc (QS306_01845).
  Taurine => Sulfoacetaldehyde. Taurine + H2O + 2 Ferricytochrome c <=> Sulfoacetaldehyde + Ammonia + 2 Ferrocytochrome c + 2 H+ (R01685, EC 1.4.2.-). Catalysed by taurine dehydrogenase small subunit: QS306_01860; taurine dehydrogenase large subunit: QS306_01875.
  Taurine => 5-L-Glutamyl-taurine. (5-L-Glutamyl)-peptide + Taurine <=> Peptide + 5-L-Glutamyl-taurine (R01687, EC 2.3.2.2). Catalysed by gamma-glutamyltranspeptidase / glutathione hydrolase: QS306_03475, ggt (QS306_05345).
